Protein homeostasis > protein quality control > ribosome-associated chaperone activities > co-chaperone (ZRF)
Sorghum bicolor, MapMan bin assignment (PLAZA 5.0)

Identifier: 19.1.2.3
Parent bin: Protein homeostasis > protein quality control > ribosome-associated chaperone activities

Genes assigned to this bin (2):
- LOC8070815 (dnaJ homolog subfamily C member 2)
- LOC110436396 (dnaJ homolog subfamily C member 2-like)
